Fatty acid biosynthesis in Lipomyces starkeyi NRRL Y-11557

Class: Lipid metabolism. Proteins placed by automatic annotation (unreviewed entries).

Member: very-long-chain (3R)-3-hydroxyacyl-CoA dehydratase (EC 4.2.1.134). Genes: LIPSTDRAFT_486 (A0A1E3QFT1)
  a very-long-chain (3R)-3-hydroxyacyl-CoA = a very-long-chain (2E)-enoyl-CoA + H2O [RHEA:45812]
Member: very-long-chain 3-oxoacyl-CoA reductase (EC 1.1.1.330). Genes: LIPSTDRAFT_73280 (A0A1E3Q3H2)
  a very-long-chain (3R)-3-hydroxyacyl-CoA + NADP(+) = a very-long-chain 3-oxoacyl-CoA + NADPH + H(+) [RHEA:48680]
